Phosphatidylethanolamine biosynthesis in Polaribacter aquimarinus

Class: Phospholipid metabolism. Proteins placed by automatic annotation (unreviewed entries).

Sub-pathway: phosphatidylethanolamine from CDP-diacylglycerol
Step 2 of 2: phosphatidylserine decarboxylase (EC 4.1.1.65). Genes: psd (DIS07_00905, A0A2U2JDI8)
  a 1,2-diacyl-sn-glycero-3-phospho-L-serine + H(+) = a 1,2-diacyl-sn-glycero-3-phosphoethanolamine + CO2 [RHEA:20828]
